# Oxidative phosphorylation - Candidatus Westeberhardia cardiocondylae
KEGG pathway wca00190
Organism: Candidatus Westeberhardia cardiocondylae (Prokaryotes > Bacteria > Enterobacteria > Westeberhardia)
Derived from the reference map by orthology, which does not show that the pathway is active here.
Only part of this genome's gene assignments is listed here.
Class: Metabolism > Energy metabolism

Reactions:
Ubiquinone + NADH + H+ => Ubiquinol + NAD+. Ubiquinone + NADH + H+ + 4 H+ <=> Ubiquinol + NAD+ + 4 H+ (R11945, EC 7.1.1.2). Catalysed by NADH-quinone oxidoreductase subunit A: nuoA (WEOB_390); NADH-quinone oxidoreductase subunit B: nuoB (WEOB_391); NADH-quinone oxidoreductase subunit E: nuoE (WEOB_393); NADH-quinone oxidoreductase subunit F: nuoF (WEOB_394); NADH-quinone oxidoreductase subunit G: nuoG (WEOB_395); NADH-quinone oxidoreductase subunit H: nuoH (WEOB_396); NADH-quinone oxidoreductase subunit I: nuoI (WEOB_397); NADH-quinone oxidoreductase subunit J: nuoJ (WEOB_398); NADH-quinone oxidoreductase subunit K: nuoK (WEOB_399); NADH-quinone oxidoreductase subunit L: nuoL (WEOB_400); NADH-quinone oxidoreductase subunit M: nuoM (WEOB_401); NADH-quinone oxidoreductase subunit N: nuoN (WEOB_402); NADH-quinone oxidoreductase subunit C/D: nuoC (WEOB_392).

Other genes on the map:
ppa (WEOB_189): inorganic pyrophosphatase [K01507; EC 3.6.1.1]
atpB (WEOB_002): F-type H+-transporting ATPase subunit a [K02108]
atpF (WEOB_004): F-type H+-transporting ATPase subunit b [K02109]
atpE (WEOB_003): F-type H+-transporting ATPase subunit c [K02110]
atpA (WEOB_006): F-type H+/Na+-transporting ATPase subunit alpha [K02111; EC 7.1.2.2, 7.2.2.1]
atpD (WEOB_008): F-type H+/Na+-transporting ATPase subunit beta [K02112; EC 7.1.2.2, 7.2.2.1]
atpH (WEOB_005): F-type H+-transporting ATPase subunit delta [K02113]
atpC (WEOB_009): F-type H+-transporting ATPase subunit epsilon [K02114]
atpG (WEOB_007): F-type H+-transporting ATPase subunit gamma [K02115]
cyoA (WEOB_176): cytochrome o ubiquinol oxidase subunit II [K02297; EC 7.1.1.3]
cyoB (WEOB_175): cytochrome o ubiquinol oxidase subunit I [K02298; EC 7.1.1.3]
cyoC (WEOB_174): cytochrome o ubiquinol oxidase subunit III [K02299]
cyoD (WEOB_173): cytochrome o ubiquinol oxidase subunit IV [K02300]

Modules complete in this genome:
NADH:quinone oxidoreductase, prokaryotes (M00144)
Cytochrome o ubiquinol oxidase (M00417)
F-type ATPase, prokaryotes and chloroplasts (M00157)
